# Vitamin digestion and absorption - Oncorhynchus keta (chum salmon)
KEGG pathway oke04977
Organism: Oncorhynchus keta (chum salmon) (Eukaryotes > Animals > Fishes > other Teleostei)
The steps and any description are KEGG's general ones. This genome's genes are matched to them by orthology.
Class: Organismal Systems > Digestive system

Vitamins are a diverse and chemically unrelated group of organic substances that share a common feature of being essential for normal health and well-being. They catalyze numerous biochemical reactions. Because humans and other mammals cannot synthesize these compounds (except for some synthesis of niacin), they must obtain them from exogenous sources via intestinal absorption. Vitamins are classified based on their solubility in water or fat. Most of the water-soluble vitamins are transported across the small intestinal membrane by carrier-mediated mechanisms, but vitamin B12, cobalamin, is transported by a receptor-mediated mechanism. Intestinal absorption of fat-soluble vitamins requires all of the processes needed for fat absorption. After digestion, these vitamins and the products of pancreatic hydrolysis of triglycerides (TG) are emulsified by bile salts to form mixed micelles which are taken up by intestinal enterocytes and incorporated into chylomicrons (CM). CM are then secreted into the lymphatic system, and finally moves into the plasma.

## Interactions and regulation (reference wiring, genes placed by orthology)
* Key: -> activation, -| inhibition, => induced expression, =| repressed expression, --- binding, -+- dissociation, ..> indirect effect, -/- lost interaction, ... state change.
* cubn --- 118378509 [AMN]/127919478 [AMN]
* Cyanocobalamin/Methylcobalamin/Cobamide coenzyme --- cubn
* Cyanocobalamin/Methylcobalamin/Cobamide coenzyme --- mmachc
* tcn2/118358387 [TCN2] --- Cyanocobalamin/Methylcobalamin/Cobamide coenzyme

## Genes
* 118361851: lecithin retinol acyltransferase-like [K00678; EC 2.3.1.135]
* 118362100: lecithin retinol acyltransferase-like [K00678; EC 2.3.1.135]
* 118379239: lecithin retinol acyltransferase-like [K00678; EC 2.3.1.135]
* 118381246: lecithin retinol acyltransferase-like [K00678; EC 2.3.1.135]
* 118395682: lecithin retinol acyltransferase-like [K00678; EC 2.3.1.135]
* btd (118380688): biotinidase [K01435; EC 3.5.1.12]
* 127909650: biotinidase-like [K01435; EC 3.5.1.12]
* 118378163: multidrug resistance-associated protein 1 [K05665; EC 7.6.2.3]
* 118378983: multidrug resistance-associated protein 1 [K05665; EC 7.6.2.3]
* abcc1 (118383217): multidrug resistance-associated protein 1 [K05665; EC 7.6.2.3]
* abcd4 (118375146): ATP-binding cassette sub-family D member 4 [K05678; EC 7.6.2.8]
* 118384615: apolipoprotein A-I-2 [K08757]
* 118390778: apolipoprotein A-I-like [K08757]
* 118397264: apolipoprotein A-I-1 [K08757]
* zgc:162608 (118397076): uncharacterized protein zgc:162608 isoform X2 [K08760]
* 118385416: scavenger receptor class B member 1-like isoform X1 [K13885]
* 118387409: scavenger receptor class B member 1-like isoform X1 [K13885]
* 118362833: solute carrier family 5 (sodium-dependent multivitamin transporter), member 6 [K14386]
* slc5a6b (118368054): solute carrier family 5 (sodium-dependent multivitamin transporter), member 6 [K14386]
* 118386951: solute carrier family 5 (sodium-dependent multivitamin transporter), member 6 [K14386]
* slc5a6a (118398609): solute carrier family 5 (sodium-dependent multivitamin transporter), member 6 [K14386]
* apoba (118368172): apolipoprotein B-100 isoform X1 [K14462]
* slc23a1 (118370375): solute carrier family 23 (nucleobase transporter), member 1 [K14611]
* 118390637: solute carrier family 23 (nucleobase transporter), member 1 [K14611]
* 118395831: solute carrier family 23 (nucleobase transporter), member 1 [K14611]
* si:dkey-106n21.1 (118396187): solute carrier family 23 (nucleobase transporter), member 1 [K14611]
* slc23a4 (118401058): solute carrier family 23 (nucleobase transporter), member 1 [K14611]
* zgc:174356 (118362061): MFS transporter, PCFT/HCP family, solute carrier family 46 (folate transporter), member 1 [K14613]
* slc46a1 (118395062): MFS transporter, PCFT/HCP family, solute carrier family 46 (folate transporter), member 1 [K14613]
* cubn (118361159): cubilin [K14616]
* lmbrd1 (127926024): LMBR1 domain-containing protein 1 [K14617]
* mmachc (118391800): cyanocobalamin reductase / alkylcobalamin dealkylase [K14618; EC 1.16.1.6, 2.5.1.151]
* 118358387: transcobalamin-2 [K14619]
* tcn2 (118393255): transcobalamin-2 [K14619]
* 118387146: phospholipase B1, membrane-associated-like [K14621; EC 3.1.1.4, 3.1.1.5]
* 118398471: phospholipase B1, membrane-associated-like [K14621; EC 3.1.1.4, 3.1.1.5]
* si:dkey-177p2.18 (118398522): phospholipase B1, membrane-associated isoform X1 [K14621; EC 3.1.1.4, 3.1.1.5]
* 118378509: protein amnionless [K18259]
* 127919478: LOW QUALITY PROTEIN: protein amnionless-like [K18259]
